RNA biosynthesis > transcriptional regulation (part 2 of 3)
Sorghum bicolor, MapMan bin assignment (PLAZA 5.0)

Identifier: 15.5
Parent bin: RNA biosynthesis
Child terms with annotated genes: RNA biosynthesis > transcriptional regulation > C2C2 transcription factor superfamily (88); RNA biosynthesis > transcriptional regulation > transcription factor (E2F) (6); RNA biosynthesis > transcriptional regulation > transcription factor (EIL) (6); RNA biosynthesis > transcriptional regulation > transcription factor (GRAS) (81); RNA biosynthesis > transcriptional regulation > transcription factor (HSF) (24); RNA biosynthesis > transcriptional regulation > transcription factor (MADS/AGL) (78); RNA biosynthesis > transcriptional regulation > transcription factor (C2H2-ZF) (108); RNA biosynthesis > transcriptional regulation > transcription factor (C3H-ZF) (33); RNA biosynthesis > transcriptional regulation > transcription factor (NAC) (124); RNA biosynthesis > transcriptional regulation > transcription factor (SBP) (19); RNA biosynthesis > transcriptional regulation > transcription factor (TCP) (19); RNA biosynthesis > transcriptional regulation > MYB  transcription factor superfamily (218); RNA biosynthesis > transcriptional regulation > transcription factor (Trihelix) (21); RNA biosynthesis > transcriptional regulation > transcription factor (TUB) (13); RNA biosynthesis > transcriptional regulation > WRKY transcription factor activity (105); RNA biosynthesis > transcriptional regulation > transcription factor (ARR-B) (12); RNA biosynthesis > transcriptional regulation > transcription factor (AS2/LOB) (34); RNA biosynthesis > transcriptional regulation > transcription factor (ARID) (3); RNA biosynthesis > transcriptional regulation > transcription factor (CAMTA) (8); RNA biosynthesis > transcriptional regulation > transcription factor (ELF3) (2); RNA biosynthesis > transcriptional regulation > transcription factor (GeBP) (8); RNA biosynthesis > transcriptional regulation > transcription factor (PHD) (7); RNA biosynthesis > transcriptional regulation > Homeobox  transcription factor superfamily (108); RNA biosynthesis > transcriptional regulation > transcription factor (bHLH) (192); RNA biosynthesis > transcriptional regulation > transcription factor (S1Fa) (1); RNA biosynthesis > transcriptional regulation > transcription factor (BBR/BPC) (5); RNA biosynthesis > transcriptional regulation > transcription factor (BSD) (9); RNA biosynthesis > transcriptional regulation > transcription factor (VOZ) (2); RNA biosynthesis > transcriptional regulation > transcription factor (OFP) (37); RNA biosynthesis > transcriptional regulation > phosphatase-type transcription factor (DBP) (6); RNA biosynthesis > transcriptional regulation > transcription factor (BZR) (8); RNA biosynthesis > transcriptional regulation > transcription factor (LFY) (1); RNA biosynthesis > transcriptional regulation > transcription factor (LIM) (5); RNA biosynthesis > transcriptional regulation > bZIP  transcription factor superfamily (102); RNA biosynthesis > transcriptional regulation > transcription factor (HRT) (1); RNA biosynthesis > transcriptional regulation > transcription factor (PLATZ) (17); RNA biosynthesis > transcriptional regulation > transcription factor (ULT) (1); RNA biosynthesis > transcriptional regulation > transcription factor (TIFY) (14); RNA biosynthesis > transcriptional regulation > transcription factor (FRS/FRF) (62); RNA biosynthesis > transcriptional regulation > transcription factor (SRS) (6); RNA biosynthesis > transcriptional regulation > transcription factor (HUA2) (3); RNA biosynthesis > transcriptional regulation > transcription factor (DPB3) (2); RNA biosynthesis > transcriptional regulation > NF-Y transcription factor complex (28); RNA biosynthesis > transcriptional regulation > B3  transcription factor superfamily (63); RNA biosynthesis > transcriptional regulation > GRF-GIF transcription factor complex (13); RNA biosynthesis > transcriptional regulation > transcriptional repression (29); RNA biosynthesis > transcriptional regulation > transcriptional co-activator (BET/GTE) (10); RNA biosynthesis > transcriptional regulation > transcriptional co-activator (P15) (2); RNA biosynthesis > transcriptional regulation > transcriptional co-regulator (Pirin) (3); RNA biosynthesis > transcriptional regulation > NIN-like  transcription factor superfamily (11); RNA biosynthesis > transcriptional regulation > AP2/ERF  transcription factor superfamily (130); RNA biosynthesis > transcriptional regulation > AHL transcription factor superfamily (25); RNA biosynthesis > transcriptional regulation > transcription factor (TCX/CPP) (8)

RNA biosynthesis > transcriptional regulation > MYB  transcription factor superfamily, continued:
LOC8054933, LOC110430376, LOC8076068, LOC8076172, LOC8073436, LOC110436311, LOC8055800, LOC8071095, LOC8078865, LOC8064455, LOC8059870, LOC8059124, LOC8071303, LOC8082503, LOC8062821, LOC8054331, LOC8061748, LOC8069000, LOC8058206, Sobic.002G291850, LOC8067939, LOC110430520, LOC8061385, LOC8080849, LOC8064297,
LOC8073875, LOC8086368, LOC8063318, LOC8081253, LOC8083688, LOC8069256, LOC8081343, LOC8071090, LOC8056462, LOC8083194, LOC8075673, LOC8079894, LOC8067214, LOC110430297, LOC8076033, LOC8069461, LOC8070743, LOC110432018, LOC8074892, LOC8054118, LOC8074545, LOC8084362, LOC8070283, LOC110437489, LOC8058501,
LOC8069471, LOC8057783, LOC8060442, LOC8080038, LOC8058045, LOC8074465, LOC8080854, Sobic.003G129100, LOC8078491, LOC8058207, Sobic.008G050500, LOC8082265, LOC8055635, LOC8083214, LOC110430251, LOC8083495, LOC8056047, LOC8062226, LOC8071446, LOC8056007, LOC8056535, LOC8085866, Sobic.009G039500, LOC110434480, LOC8085688,
LOC8067417, LOC8077654, LOC110430872, LOC8056747, Sobic.002G320300, LOC8066164, LOC8073204, LOC8061817, LOC8080392, LOC8056229, LOC8056512, LOC8062365, LOC8080419, LOC8072765, LOC8063514, LOC8083315, LOC8061001, LOC110429761

RNA biosynthesis > transcriptional regulation > transcription factor (Trihelix) (21):
LOC110432904, LOC8055378, LOC8055927, LOC8055931, LOC8058064, LOC8059188, LOC8060168, LOC8065849, LOC8068003, LOC8068166, LOC8068916, LOC8072072, LOC8072280, LOC8073165, LOC8074587, LOC8075157, LOC8075868, LOC8078009, LOC8084713, LOC8085164, LOC8155294

RNA biosynthesis > transcriptional regulation > transcription factor (TUB) (13):
- LOC110429672 (tubby-like F-box protein 14)
- LOC110432047 (tubby-like F-box protein 6)
- LOC110436924 (tubby-like F-box protein 12)
- LOC8060975 (tubby-like F-box protein 3)
- LOC8061846 (tubby-like F-box protein 1)
- LOC8063588 (tubby-like F-box protein 10)
- LOC8070670 (tubby-like F-box protein 13)
- LOC8071183 (tubby-like F-box protein 8)
- LOC8073859 (tubby-like F-box protein 5)
- LOC8074409 (tubby-like F-box protein 11)
- LOC8076508 (tubby-like F-box protein 7)
- LOC8077620 (tubby-like protein 4)
- LOC8082966 (tubby-like F-box protein 9)

RNA biosynthesis > transcriptional regulation > WRKY transcription factor activity (105):
LOC110430291, LOC8060252, LOC8081916, LOC8069747, LOC8078745, LOC8070015, LOC8063612, LOC8078942, LOC8064699, LOC8067012, LOC8072077, LOC8059180, Sobic.008G028800, LOC8067618, LOC8074454, LOC8076992, LOC8071350, LOC8063931, LOC8084860, LOC110433107, LOC8058421, LOC8057712, LOC8061655, LOC8058420, LOC8085397,
LOC8072154, LOC8054970, LOC8077007, LOC8070962, LOC8057714, LOC8057272, LOC8071033, LOC110436938, LOC8054108, LOC8083816, LOC8055943, LOC8058817, Sobic.004G138400, LOC8074851, LOC110435243, Sobic.001G279500, LOC8064748, LOC8082339, LOC8080015, LOC8071106, LOC8075540, LOC8067620, LOC8071916, LOC8058326, LOC8078230,
LOC8086285, LOC8077628, LOC8084427, LOC8074857, LOC8058691, LOC8067619, LOC8061826, LOC8078365, LOC8074855, LOC8058893, LOC8068964, LOC8057209, LOC8054578, LOC8061162, LOC8074856, LOC8074138, LOC8085964, LOC8062185, LOC8060845, LOC8054180, LOC8073175, LOC8061067, Sobic.007G085300, LOC8081486, LOC8064208,
LOC8082986, LOC8083698, LOC8085396, LOC8078066, LOC8078145, LOC8078649, LOC8060253, LOC8071532, LOC8055132, LOC110431149, LOC8062129, LOC8070732, LOC8085916, LOC8075807, LOC8084855, LOC8074604, LOC8078744, LOC8080513, LOC8068198, LOC8057713, LOC8057730, LOC8073976, LOC8066274, LOC8086215, LOC8055850,
LOC8062248, LOC8064126, LOC8055531, LOC8054521, LOC8086449

RNA biosynthesis > transcriptional regulation > transcription factor (ARR-B) (12):
LOC8067649 LOC8070681 LOC110431245 LOC8084640 LOC8084794 LOC8058416 LOC8070517 LOC8079408 LOC8056131 LOC8076203 LOC8056866 LOC8067650

RNA biosynthesis > transcriptional regulation > transcription factor (AS2/LOB) (34):
LOC8067578, LOC8064496, LOC8085476, LOC8054838, LOC110433470, LOC8073359, LOC8066567, LOC8078982, LOC8071251, LOC8081141, LOC8062420, LOC8078489, LOC8073533, LOC8055814, LOC8069839, LOC8068580, LOC8057725, LOC8080931, LOC8067520, LOC8064971, LOC8080553, LOC8063213, LOC8072131, LOC8055323, LOC8064504,
LOC8081443, LOC8056762, LOC8071309, LOC8061193, LOC8076962, LOC8065257, LOC8054343, LOC8055487, LOC8083739

RNA biosynthesis > transcriptional regulation > transcription factor (ARID) (3):
- LOC110434385 (AT-rich interactive domain-containing protein 5-like)
- LOC8067659 (AT-rich interactive domain-containing protein 5)
- LOC8083400 (AT-rich interactive domain-containing protein 2)

RNA biosynthesis > transcriptional regulation > transcription factor (CAMTA) (8):
LOC8079812, LOC8155742, Sobic.K006800, LOC8070964, LOC8077453, LOC8061564, LOC8077118, LOC8081906

RNA biosynthesis > transcriptional regulation > transcription factor (ELF3) (2):
LOC8065332 LOC8078190

RNA biosynthesis > transcriptional regulation > transcription factor (GeBP) (8):
- LOC110437395 (probable transcription factor At4g00390)
- LOC8057259 (probable transcription factor At3g04930)
- LOC8063399 (probable transcription factor At3g04930)
- LOC8063531 (probable transcription factor At3g04930)
- LOC8070755 (STOREKEEPER protein)
- LOC8072399 (probable transcription factor At3g04930)
- LOC8080773 (probable transcription factor At5g28040)
- LOC8081034 (STOREKEEPER protein)

RNA biosynthesis > transcriptional regulation > transcription factor (PHD) (7):
LOC8060007 LOC8063124 LOC8071557 LOC8072263 LOC8074876 LOC8081023 LOC8085842

RNA biosynthesis > transcriptional regulation > Homeobox  transcription factor superfamily (108):
- LOC110430492 (homeobox protein BEL1 homolog)
- LOC110430820 (homeobox protein knotted-1-like 11)
- LOC110432742 (mini zinc finger protein 2-like)
- LOC110433800 (homeobox-leucine zipper protein ROC9-like)
- LOC110434634 (homeobox-leucine zipper protein HOX16-like)
- LOC110435874 (homeobox-leucine zipper protein ROC6-like)
- LOC110436046 (homeobox-leucine zipper protein ROC6-like)
- LOC8054172 (BEL1-like homeodomain protein 7)
- LOC8054187 (homeobox protein knotted-1-like 4)
- LOC8054731 (homeobox-leucine zipper protein TF1)
- LOC8055099 (homeobox-leucine zipper protein HOX15)
- LOC8055301 (WUSCHEL-related homeobox 8)
- LOC8055382 (homeobox-leucine zipper protein HOX4)
- LOC8055599 (homeobox-leucine zipper protein ROC3)
- LOC8055644 (homeobox-leucine zipper protein HOX1)
- LOC8056196 (homeobox-leucine zipper protein HOX25)
- LOC8056718 (BEL1-like homeodomain protein 11)
- LOC8057130 (homeobox-leucine zipper protein ROC6)
- LOC8057150 (zinc-finger homeodomain protein 4)
- LOC8057552 (homeobox-leucine zipper protein ROC4)
- LOC8057638 (homeobox-leucine zipper protein HOX13)
- LOC8057873 (WUSCHEL-related homeobox 10)
- LOC8058227 (homeobox-leucine zipper protein HOX3)
- LOC8058565 (WUSCHEL-related homeobox 3B)
- LOC8058906 (BEL1-like homeodomain protein 9)
- LOC8059030 (homeobox-leucine zipper protein ROC6)
- LOC8059417 (homeobox protein LUMINIDEPENDENS)
- LOC8059507 (homeobox-leucine zipper protein HOX10)
- LOC8059811 (homeobox-leucine zipper protein HOX21)
- LOC8059916 (homeobox protein rough sheath 1)
- LOC8059948 (BEL1-like homeodomain protein 4)
- LOC8059967 (homeobox protein knotted-1-like 7)
- LOC8060001 (zinc-finger homeodomain protein 11)
- LOC8060112 (WUSCHEL-related homeobox 9)
- LOC8060322 (homeobox protein knotted-1-like 1)
- LOC8060542 (homeotic protein knotted-1)
- LOC8061755 (BEL1-like homeodomain protein 9)
- LOC8061834 (WUSCHEL-related homeobox 7)
- LOC8062073 (homeobox-leucine zipper protein HOX6)
- LOC8062217 (homeobox-leucine zipper protein HOX32)
- LOC8062869 (homeobox protein BEL1 homolog)
- LOC8064722 (zinc-finger homeodomain protein 6)
- LOC8065137 (homeobox-leucine zipper protein HOX18)
- LOC8066825 (homeobox-leucine zipper protein ROC2)
- LOC8066883 (homeobox protein BEL1 homolog)
- LOC8067527 (homeobox protein HOX1A)
- LOC8067537 (homeobox-leucine zipper protein HOX23)
- LOC8067798 (homeobox-leucine zipper protein ROC7)
- LOC8068147 (putative WUSCHEL-related homeobox 2)
- LOC8068350 (nodulin homeobox)
- LOC8068427 (homeobox-leucine zipper protein HOX28)
- LOC8068486 (WUSCHEL-related homeobox 4)
- LOC8068920 (homeobox-leucine zipper protein HOX7)
- LOC8069966 (pathogenesis-related homeodomain protein)
- LOC8070282 (WUSCHEL-related homeobox 1A)
- LOC8070476 (homeobox-leucine zipper protein HOX9)
- LOC8070623 (zinc-finger homeodomain protein 9)
- LOC8070661 (BEL1-like homeodomain protein 1)
- LOC8070710 (homeobox-leucine zipper protein HOX2)
- LOC8071117 (homeobox-leucine zipper protein ROC1)
- LOC8071273 (homeobox protein knotted-1-like 10)
- LOC8071448 (mini zinc finger protein 1)
- LOC8071537 (BEL1-like homeodomain protein 7)
- LOC8073792 (homeobox protein ATH1)
- LOC8073855 (zinc-finger homeodomain protein 7)
- LOC8074464 (WUSCHEL-related homeobox 11)
- LOC8074598 (WUSCHEL-related homeobox 12)
- LOC8074637 (putative homeobox-leucine zipper protein HOX26)
- LOC8075156 (homeobox-leucine zipper protein HOX24)
- LOC8075216 (homeobox-leucine zipper protein ROC8)
- LOC8075570 (uncharacterized LOC8075570)
- LOC8075825 (zinc-finger homeodomain protein 8)
- LOC8076725 (homeobox protein ATH1)
- LOC8076804 (homeobox-leucine zipper protein ROC6)
- LOC8077335 (homeobox-leucine zipper protein ROC8)
- LOC8077633 (homeobox protein knotted-1-like 2)
- LOC8077832 (mini zinc finger protein 4)
- LOC8077835 (zinc-finger homeodomain protein 10)
- LOC8077964 (homeobox protein knotted-1-like 3)
- LOC8078955 (homeobox-leucine zipper protein HOX14)
- LOC8079064 (homeobox-leucine zipper protein ROC5)
- LOC8080519 (homeobox-leucine zipper protein HOX29)
- LOC8081019 (homeobox-leucine zipper protein HOX11)
- LOC8081882 (homeobox-leucine zipper protein HOX12)
- LOC8082140 (BEL1-like homeodomain protein 7)
- LOC8082250 (protein OVEREXPRESSOR OF CATIONIC PEROXIDASE 3)
- LOC8083047 (mini zinc finger protein 1)
- LOC8083097 (zinc-finger homeodomain protein 3)
- LOC8083250 (zinc-finger homeodomain protein 1)
- LOC8083263 (homeobox-leucine zipper protein HOX4)
- LOC8083335 (homeobox-leucine zipper protein HOX22)
- LOC8083360 (homeobox-leucine zipper protein HOX17)
- LOC8083415 (homeobox-leucine zipper protein ROC6)
- LOC8083514 (homeobox-leucine zipper protein HOX27)
- LOC8083565 (zinc-finger homeodomain protein 2)
- LOC8084184 (homeobox protein rough sheath 1)
- LOC8084396 (homeobox-leucine zipper protein HOX33)
- LOC8084565 (WUSCHEL-related homeobox 6)
- LOC8085250 (homeobox-leucine zipper protein HOX19)
- LOC8085451 (WUSCHEL-related homeobox 5)
- Sobic.002G115900
- Sobic.003G135101
- Sobic.003G144400
- Sobic.005G082740
- Sobic.005G083160
- Sobic.005G083220
- Sobic.005G083280
- Sobic.006G034900

RNA biosynthesis > transcriptional regulation > transcription factor (bHLH) (192):
LOC8063735, Sobic.008G153900, LOC110434655, LOC8079506, LOC8073327, LOC8063671, LOC8069684, LOC8069641, LOC8084151, LOC8078088, LOC8083275, LOC8066689, LOC8065916, LOC8057408, LOC8084910, LOC8071917, LOC8086399, LOC110436582, LOC8071798, LOC8081987, LOC8059810, LOC8063743, LOC8067473, LOC8056591, LOC8072429,
LOC8070077, Sobic.007G025200, LOC8078684, LOC110437025, LOC8059051, LOC110436601, LOC8055367, LOC8155625, LOC8082443, LOC8058087, LOC8057868, LOC8056409, LOC8061042, LOC8078777, LOC8056734, LOC8083560, LOC8055143, LOC8081254, LOC8059393, LOC8060174, LOC8071295, LOC8065414, LOC8085361, LOC8055097, LOC8077113,
LOC8082581, LOC8083243, LOC8054916, LOC8065345, LOC8061079, Sobic.002G332750, LOC110430094, LOC8056849, LOC8060932, LOC8073895, LOC8155318, LOC8054388, LOC8055813, LOC8054189, LOC8059158, LOC110434506, LOC8081284, LOC110436805, LOC8081049, LOC8155631, LOC8081711, LOC8067540, LOC8066635, LOC8064032, LOC8056590,
LOC8055095, LOC8078191, LOC8066652, LOC8067036, LOC8073858, LOC8077274, LOC8069750, Sobic.005G110490, LOC8079298, LOC8085914, LOC8070267, LOC8068250, LOC8078820, LOC8065387, LOC110433966, LOC8058982, LOC8078153, LOC110429687, LOC8081994, LOC8059961, LOC8070136, LOC110433137, LOC8057082, LOC8055721, LOC8064490,
LOC8071745, LOC8068530, LOC8077506, LOC8060380, LOC8085426, LOC8084341, LOC8080926, Sobic.007G025300, LOC8075119, LOC8059018, LOC8077970, LOC8073767, LOC8074443, LOC8074715, LOC8055654, LOC8072534, LOC8073915, LOC8081697, LOC110437401, LOC8061437, LOC8062228, LOC8056589, LOC8060898, LOC8061041, Sobic.001G271100,
LOC8056168, LOC8075841, Sobic.009G052800, LOC8059164, LOC8070470, LOC8070788, LOC8065008, LOC110429645, LOC8060372, LOC8066771, LOC8073998, LOC8074300, LOC8073276, LOC8054228, LOC8069098, LOC8068325, Sobic.K005500, Sobic.008G153801, LOC8054487, LOC8083975, LOC8064787, LOC8081064, LOC8077614, LOC8071080, LOC8079279,
LOC8060491, Sobic.K023500, LOC8076144, LOC8056732, LOC8054858, LOC8058852, LOC8079560, LOC8075663, LOC8063975, Sobic.008G154100, LOC8057869, LOC110434329, LOC8073018, LOC8066431, LOC8085047, LOC110433186, LOC8056619, LOC8082727, LOC8057588, LOC8078980, Sobic.008G154200, LOC8059809, LOC8085252, LOC8079362, LOC8065953,
LOC8078627, LOC110434161, LOC8080455, LOC8083533, LOC8079074, LOC8065450, LOC8083981, LOC8081225, LOC8155296, LOC8068362, LOC8065025, LOC8066851, LOC110431996, LOC8073170, LOC8058443, LOC110433436, Sobic.008G153700

RNA biosynthesis > transcriptional regulation > transcription factor (S1Fa) (1):
- LOC110436172 (DNA-binding protein S1FA2)

RNA biosynthesis > transcriptional regulation > transcription factor (BBR/BPC) (5):
- LOC8057324 (protein Barley B recombinant)
- LOC8057326 (protein Barley B recombinant)
- LOC8069061 (barley B recombinant-like protein D)
- LOC8076161 (protein Barley B recombinant)
- Sobic.002G114200

RNA biosynthesis > transcriptional regulation > transcription factor (BSD) (9):
- LOC8079256 (uncharacterized LOC8079256)
- LOC8076178 (uncharacterized LOC8076178)
- LOC8054645 (uncharacterized abhydrolase domain-containing protein DDB_G0269086)
- LOC8061722 (uncharacterized LOC8061722)
- LOC8059956 (uncharacterized LOC8059956)
- LOC8070275 (uncharacterized LOC8070275)
- LOC8072219 (BSD domain-containing protein 1)
- LOC8071747 (uncharacterized LOC8071747)
- LOC8080104 (uncharacterized LOC8080104)

RNA biosynthesis > transcriptional regulation > transcription factor (VOZ) (2):
LOC8067514, LOC8075588

RNA biosynthesis > transcriptional regulation > transcription factor (OFP) (37):
- LOC8056513 (transcription repressor OFP14)
- LOC8082331 (uncharacterized LOC8082331)
- LOC8072501 (transcription repressor OFP8)
- LOC8076998 (transcription repressor OFP4)
- LOC8079843 (transcription repressor OFP8)
- LOC8062368 (transcription repressor OFP8)
- LOC8057719 (transcription repressor OFP2)
- LOC8055564 (uncharacterized LOC8055564)
- LOC8073215 (transcription repressor OFP8)
- LOC8062614 (transcription repressor OFP8)
- LOC8062367 (transcription repressor OFP13)
- LOC8082471 (transcription repressor OFP14)
- LOC8070650 (transcription repressor OFP8)
- LOC8075578 (transcription repressor OFP3)
- LOC8064880 (transcription repressor OFP12)
- LOC8072997 (transcription repressor OFP13)
- Sobic.003G262000
- Sobic.007G001700
- LOC8073456 (trinucleotide repeat-containing gene 18 protein)
- LOC8057615 (uncharacterized LOC8057615)
- LOC8058569 (mucin-19)
- LOC8061285 (transcription repressor OFP1)
- LOC8074447 (transcription repressor OFP8)
- LOC8055763 (transcription repressor OFP7)
- LOC8067516 (transcription repressor OFP1)
- LOC8085897 (transcription repressor OFP13)
- LOC8085455 (transcription repressor OFP12)
- LOC8066233 (transcription repressor OFP14)
- Sobic.010G247900
- LOC8081367 (transcription repressor OFP3)
- LOC8064743 (uncharacterized LOC8064743)
- LOC8061450 (transcription repressor OFP8)
- LOC110430547 (transcription repressor OFP13-like)
- LOC8073379 (probable transcription repressor OFP9)
- LOC8054913 (uncharacterized protein DDB_G0271670)
- LOC8062132 (transcription repressor OFP1)
- LOC8054248 (transcription repressor OFP7)

RNA biosynthesis > transcriptional regulation > phosphatase-type transcription factor (DBP) (6):
- LOC8058806 (probable protein phosphatase 2C 47)
- LOC8065402 (probable protein phosphatase 2C 54)
- LOC8068186 (probable protein phosphatase 2C 47)
- LOC8078159 (probable protein phosphatase 2C 2)
- LOC8082239 (probable protein phosphatase 2C 57)
- LOC8155526 (probable protein phosphatase 2C 27)

RNA biosynthesis > transcriptional regulation > transcription factor (BZR) (8):
Sobic.004G102700, LOC8069915, LOC8080505, LOC8073815, Sobic.003G046600, LOC8080598, LOC8073072, LOC8058354

RNA biosynthesis > transcriptional regulation > transcription factor (LFY) (1):
- LOC8063911 (probable transcription factor FL)

RNA biosynthesis > transcriptional regulation > transcription factor (LIM) (5):
LOC8054287 LOC8065548 LOC8067203 LOC8078891 LOC8083314

RNA biosynthesis > transcriptional regulation > bZIP  transcription factor superfamily (102):
- LOC110431090 (transcription factor Maf-like)
- LOC8060559 (transcription factor RF2a)
- LOC8082252 (transcription factor HY5)
- LOC8075454 (bZIP transcription factor 44)
- LOC8069197 (basic leucine zipper 23)
- LOC8085633 (BTB/POZ domain and ankyrin repeat-containing protein NH5.2)
- LOC8067679 (transcription factor RF2b)
- LOC8065773 (transcription factor TGAL3)
- LOC8074585 (transcription factor LG2)
- LOC8066972 (transcription factor TGAL4)
- LOC8077354 (bZIP transcription factor 23)
- LOC8060745 (regulatory protein opaque-2)
- LOC110436358 (transcription factor TGAL6-like)
- LOC8084761 (uncharacterized protein At4g06598)
- LOC8058560 (basic leucine zipper 6)
- LOC110431154 (bZIP transcription factor 16-like)
- LOC110429599 (transcription factor TGA2.2)
- Sobic.004G200866
- LOC8061169 (light-inducible protein CPRF2)
- LOC8055082 (transcription factor HBP-1a)
- LOC8072099 (protein DOG1-like 3)
- LOC8057516 (bZIP transcription factor 11)
- LOC8063887 (transcription factor RF2a)
- LOC8078473 (transcription factor HY5)
- LOC8071272 (ocs element-binding factor 1)
- LOC8059114 (protein DOG1-like 2)
- LOC110429794 (bZIP transcription factor 44-like)
- LOC8084187 (DNA-binding protein EMBP-1)
- LOC8063472 (transcription factor TGAL7)
- LOC8065005 (protein FD)
- LOC110435602 (uncharacterized protein At4g06598-like)
- LOC8074450 (transcription factor RF2b)
- LOC8058032 (ABSCISIC ACID-INSENSITIVE 5-like protein 5)
- LOC110433340 (G-box-binding factor 3-like)
- LOC8062354 (transcription factor LG2)
- LOC8064695 (common plant regulatory factor 1)
- LOC8067662 (bZIP transcription factor 50)
- LOC8060437 (bZIP transcription factor TRAB1)
- LOC8057096 (DNA-binding protein EMBP-1)
- LOC8077047 (basic leucine zipper 23)
- LOC110437038 (bZIP transcription factor TRAB1-like)
- LOC8069679 (transcription factor TGA6)
- LOC110434932 (basic leucine zipper 9-like)
